Polymerase switching on the C-strand of the telomere

Organism: Sus scrofa
Source: Reactome R-SSC-174411; GO: telomere maintenance via semi-conservative replication (GO:0032201)

Inferred computationally, by protein orthology, from the curated human pathway; names of forms and residue numbers follow that pathway's proteins.

PMID: 1670772, 1967833, 1671046

Part of: Telomere C-strand (Lagging Strand) Synthesis

Steps in order:

1. RFC binding displaces Pol Alpha on the C-strand of the telomere
Inputs: RFC,(CFT18-RFC) + RNA primer:DNA primer:G-strand extended telomere:POLA:primase
Outputs: RFC Heteropentamer:RNA primer-DNA primer:G-strand extended telomere end + CST complex + DNA polymerase alpha:primase
Takes place in: nucleoplasm
Where:
  RFC,(CFT18-RFC) = any of RFC Heteropentamer, CTF18-RFC(7s) complex
  RFC Heteropentamer = complex of RFC5, RFC2, RFC4, RFC3, RFC1
  CTF18-RFC(7s) complex = complex of CTF18 complex, RFC2, RFC5, RFC4, RFC3
  CTF18 complex = complex of CHTF18, Ghost homologue of CHTF8, DSCC1
  RNA primer:DNA primer:G-strand extended telomere:POLA:primase = complex of DNA primer, RNA primer:G-strand extended telomere end:POLA:primase
  RNA primer:G-strand extended telomere end:POLA:primase = complex of polynucleotide, CST complex, Shelterin complex, DNA polymerase alpha:primase, RNA primer
  CST complex = complex of CTC1, TEN1, STN1
  Shelterin complex = complex of TINF2, ACD, TERF1 homodimer, TERF2 homodimer, POT1, 2 TERF2IP
  TERF1 homodimer = complex of 2 TERF1
  TERF2 homodimer = complex of 2 TERF2
  DNA polymerase alpha:primase = complex of POLA1, POLA2, PRIM1:PRIM2
  PRIM1:PRIM2 = complex of PRIM2, PRIM1
  RFC Heteropentamer:RNA primer-DNA primer:G-strand extended telomere end = complex of RFC,(CFT18-RFC), DNA primer, polynucleotide, Shelterin complex, RNA primer
PMID: 20505337, 10656791, 24533124, 23133398, 16525505, 10656792, 10329413, 8954124, 12930902, 1671046
Follows, from another pathway: The polymerase component of DNA polymerase alpha:primase synthesizes a 20-nucleotide primer on the G strand of the telomere (in Telomere C-strand synthesis initiation)
Leads to: step 2

2. Loading of PCNA - Sliding Clamp Formation on the C-strand of the telomere
Inputs: H2O + ATP + RFC Heteropentamer:RNA primer-DNA primer:G-strand extended telomere end + PCNA homotrimer
Outputs: ADP + RFC Heteropentamer:RNA primer-DNA primer:G-strand extended telomere end duplex:PCNA homotrimer + Pi
Takes place in: nucleoplasm
Enzyme or catalyst: RFC Heteropentamer:RNA primer-DNA primer:G-strand extended telomere end, DNA clamp loader activity (active unit: RFC Heteropentamer)
Where:
  PCNA homotrimer = complex of 3 PCNA
  RFC Heteropentamer:RNA primer-DNA primer:G-strand extended telomere end duplex:PCNA homotrimer = complex of RFC Heteropentamer:RNA primer-DNA primer:G-strand extended telomere end, PCNA homotrimer
PMID: 24115439, 2165567, 9660172, 24038470
Leads to: step 3

3. RFC dissociates after sliding clamp formation on the C-strand of the telomere
Inputs: RFC Heteropentamer:RNA primer-DNA primer:G-strand extended telomere end duplex:PCNA homotrimer
Outputs: RFC,(CFT18-RFC) + RNA primer-DNA primer:G-strand extended telomere:PCNA
Takes place in: nucleoplasm
Where:
  RNA primer-DNA primer:G-strand extended telomere:PCNA = complex of DNA primer, polynucleotide, Shelterin complex, PCNA homotrimer, RNA primer
PMID: 9822671
Leads to: step 4

4. Formation of Processive Complex on the C-strand of the telomere
Inputs: DNA Polymerase delta tetramer + RNA primer-DNA primer:G-strand extended telomere:PCNA
Outputs: Processive complex loaded on telomere
Takes place in: nucleoplasm
Where:
  DNA Polymerase delta tetramer = complex of POLD2, POLD3, POLD4, POLD1
  Processive complex loaded on telomere = complex of DNA Polymerase delta tetramer, RNA primer-DNA primer:G-strand extended telomere:PCNA
PMID: 1974050, 24038470, 9822671
Leads on, in another pathway, to: Formation of C-strand Okazaki fragments (in Processive synthesis on the C-strand of the telomere)

Genes (25): ACD, CHTF18, CTC1, DSCC1, PCNA, POLA1, POLA2, POLD1, POLD2, POLD3, POLD4, POT1, PRIM1, PRIM2, RFC1, RFC2, RFC3, RFC4, RFC5, STN1, TEN1, TERF1, TERF2, TERF2IP, TINF2